Clusters of the STRING functional association network
Organism: Yarrowia lipolytica CLIB122
Each line gives the genes, then the name.

SRB4, SIN4, SRB6, MED6, YALI0_E32175g, NUT2, SRB7, NUT1, RGR1, SOH1, SRB5, MED7, MED8 -> Core mediator complex, and Mediator complex
SRB4, MED6, NUT2, RGR1, SOH1, MED7 -> Core mediator complex
YALI0_F18260g, DIM1, YALI0_C24398g, NHP6, YALI0_A12001g -> High mobility group, and DNA primase activity
CET1, CEG1, ABD1, YALI0_B15950g, YALI0_B04774g -> mRNA capping, and Putative RNA methylase family UPF0020
YALI0_E21626g, YALI0_D19888g, YALI0_D19822g, GPN3_YARLI, YALI0_B00308g, YALI0_A19184g -> GPN-loop GTPase, and R2TP complex
YALI0_F30261g, YALI0_F26389g, HHT1, YALI0_C11385g, YALI0_F16313g, YALI0_F14487g, YALI0_F04356g, HTZ1, YALI0_F01694g, YALI0_F00374g, YALI0_E32725g, JHD1, HTA1, HTB1, CMC4, DOT1, SET9, set-2, YALI0_E13552g, YALI0_E02860g, YALI0_E02332g, YALI0_E01606g, YALI0_E01166g, YALI0_D25696g, YALI0_D23573g, YALI0_D16203g, SET5, YALI0_D07546g, YALI0_D05775g, YALI0_D04807g, YALI0_C24123g, YALI0_C23056g, YALI0_C22858g, HAT1, YALI0_C08140g, YALI0_B21164g, YALI0_B18480g, YALI0_B16280g, SET1, YALI0_B14487g, YALI0_B13750g, CSE4, YALI0_B05830g, YALI0_A20570g, YALI0_A11781g, YALI0_A03531g, YALI0_A01331g, YALI0_A00440g, YALI0_D21684g, YALI0_A06215g -> Mixed, incl. Histone methylation, and Structural constituent of chromatin
YALI0_F30261g, YALI0_F26389g, HHT1, YALI0_C11385g, YALI0_F16313g, YALI0_F14487g, YALI0_F04356g, HTZ1, YALI0_F00374g, YALI0_E32725g, JHD1, HTA1, HTB1, CMC4, DOT1, SET9, set-2, YALI0_E13552g, YALI0_E02860g, YALI0_E02332g, YALI0_E01606g, YALI0_E01166g, YALI0_D25696g, YALI0_D23573g, SET5, YALI0_D07546g, YALI0_D05775g, YALI0_D04807g, YALI0_C23056g, YALI0_C22858g, HAT1, YALI0_B21164g, YALI0_B18480g, YALI0_B16280g, SET1, YALI0_B14487g, YALI0_B13750g, CSE4, YALI0_B05830g, YALI0_A20570g, YALI0_A11781g, YALI0_A01331g, YALI0_A00440g, YALI0_D21684g, YALI0_A06215g -> Mixed, incl. Histone methylation, and Structural constituent of chromatin
YALI0_F26389g, HHT1, YALI0_C11385g, YALI0_F16313g, YALI0_F14487g, HTZ1, YALI0_F00374g, YALI0_E32725g, JHD1, HTA1, HTB1, CMC4, DOT1, SET9, set-2, YALI0_E13552g, YALI0_E02332g, YALI0_E01166g, YALI0_D25696g, YALI0_D23573g, SET5, YALI0_D07546g, YALI0_D04807g, YALI0_C22858g, HAT1, YALI0_B21164g, YALI0_B18480g, YALI0_B16280g, SET1, YALI0_B14487g, YALI0_B13750g, CSE4, YALI0_B05830g, YALI0_A11781g, YALI0_A01331g, YALI0_A00440g, YALI0_D21684g, YALI0_A06215g -> Mixed, incl. Histone lysine methylation, and Structural constituent of chromatin
HHT1, YALI0_C11385g, YALI0_F16313g, YALI0_F14487g, HTZ1, YALI0_F00374g, JHD1, HTA1, HTB1, CMC4, DOT1, YALI0_E02332g, YALI0_D23573g, YALI0_D07546g, HAT1, YALI0_B18480g, YALI0_B16280g, YALI0_B14487g, YALI0_B13750g, CSE4, YALI0_A11781g, YALI0_A01331g, YALI0_A00440g, YALI0_A06215g -> Mixed, incl. Nucleosome, and Histone H3-methyl-lysine-36 demethylase activity
HHT1, YALI0_C11385g, YALI0_F14487g, HTZ1, YALI0_F00374g, HTA1, HTB1, CMC4, DOT1, YALI0_E02332g, YALI0_B18480g, YALI0_B16280g, YALI0_B14487g, CSE4, YALI0_A11781g, YALI0_A06215g -> Nucleosome, and SLIDE domain
HHT1, YALI0_C11385g, YALI0_F14487g, YALI0_F00374g, HTA1, HTB1, DOT1, YALI0_B16280g, CSE4, YALI0_A11781g, YALI0_A06215g -> Nucleosome
HHT1, YALI0_C11385g, HTA1, HTB1, DOT1 -> Nucleosome core
YALI0_F26389g, YALI0_E32725g, SET9, set-2, YALI0_E13552g, YALI0_E01166g, YALI0_D25696g, SET5, YALI0_D04807g, YALI0_C22858g, YALI0_B21164g, SET1, YALI0_B05830g, YALI0_D21684g -> Histone lysine methylation, and Histone methyltransferase activity (H4-K20 specific)
YALI0_F26389g, YALI0_D25696g, YALI0_D04807g, YALI0_C22858g, SET1 -> Set1C/COMPASS complex
YALI0_F28413g, YALI0_F26411g, YALI0_F25245g, YALI0_F23397g, YALI0_F22341g, YALI0_F14861g, YALI0_F09834g, YALI0_F09812g, YALI0_F08217g, YALI0_F07469g, YALI0_F06314g, YALI0_F02585g, YALI0_F01210g, YALI0_E32505g, YALI0_E21868g, YALI0_E21648g, YALI0_E19470g, YALI0_E13145g, YALI0_E07183g, YALI0_E05665g, YALI0_E02794g, YALI0_D22520g, YALI0_D19910g, YALI0_D17204g, YALI0_D15114g, YALI0_D14058g, YALI0_D11770g, YALI0_D11418g, YALI0_D09977g, YALI0_D09119g, YALI0_D08976g, YALI0_D06523g, YALI0_D03762g, YALI0_D02871g, YALI0_C19382g, YALI0_C17325g, YALI0_C06864g, YALI0_C06039g, YALI0_C03828g, YALI0_C01221g, YALI0_B22286g, YALI0_B16698g, YALI0_B15224g, YALI0_B14267g, YALI0_B11374g, YALI0_B09339g, YALI0_B02860g, YALI0_A18612g, YALI0_A14157g -> Proteasome, and Water channel activity
YALI0_E32725g, SET9, set-2, YALI0_E13552g, YALI0_D21684g -> Histone-lysine N-methyltransferase activity
YALI0_F28413g, YALI0_F26411g, YALI0_F25245g, YALI0_F23397g, YALI0_F22341g, YALI0_F14861g, YALI0_F09834g, YALI0_F09812g, YALI0_F07469g, YALI0_F06314g, YALI0_F02585g, YALI0_E32505g, YALI0_E21868g, YALI0_E21648g, YALI0_E19470g, YALI0_E13145g, YALI0_E07183g, YALI0_E02794g, YALI0_D22520g, YALI0_D19910g, YALI0_D17204g, YALI0_D14058g, YALI0_D11770g, YALI0_D11418g, YALI0_D09977g, YALI0_D09119g, YALI0_D08976g, YALI0_D06523g, YALI0_D03762g, YALI0_D02871g, YALI0_C19382g, YALI0_C17325g, YALI0_C06039g, YALI0_C03828g, YALI0_C01221g, YALI0_B22286g, YALI0_B16698g, YALI0_B15224g, YALI0_B14267g, YALI0_B11374g, YALI0_B09339g, YALI0_B02860g, YALI0_A18612g -> Proteasome
YALI0_F01694g, YALI0_D16203g, YALI0_C24123g, YALI0_C08140g, YALI0_A03531g -> Centromere complex assembly, and Mu homology domain
YALI0_F28413g, YALI0_F26411g, YALI0_F22341g, YALI0_F14861g, YALI0_F09834g, YALI0_F07469g, YALI0_F06314g, YALI0_F02585g, YALI0_E32505g, YALI0_E21868g, YALI0_E19470g, YALI0_E07183g, YALI0_E02794g, YALI0_D22520g, YALI0_D19910g, YALI0_D17204g, YALI0_D14058g, YALI0_D11770g, YALI0_D11418g, YALI0_D09977g, YALI0_D09119g, YALI0_D08976g, YALI0_D06523g, YALI0_D03762g, YALI0_D02871g, YALI0_C19382g, YALI0_C17325g, YALI0_C06039g, YALI0_C03828g, YALI0_C01221g, YALI0_B22286g, YALI0_B16698g, YALI0_B15224g, YALI0_B14267g, YALI0_B11374g, YALI0_B09339g, YALI0_B02860g, YALI0_A18612g -> Proteasome
YALI0_D26315g, YALI0_F25663g, YALI0_F25179g, YALI0_F11165g, YALI0_F05896g, YALI0_F03069g, YALI0_F02299g, YALI0_F00770g, YALI0_E31262g, YALI0_E28204g, YALI0_E24893g, YALI0_E22935g, YALI0_E12991g, NMT1, YALI0_D26972g, YFAS1_YARLI, HAT2, YALI0_D15576g, YALI0_C11517g, YALI0_C10230g, YALI0_C06061g, YALI0_C03047g, YALI0_B20262g, YALI0_B11484g, YALI0_A20834g -> Protein deacylation, and Rpd3L-Expanded complex
YALI0_D26315g, YALI0_F25663g, YALI0_F25179g, YALI0_F05896g, YALI0_F02299g, YALI0_E31262g, YALI0_E28204g, YALI0_E24893g, YALI0_E22935g, YALI0_E12991g, NMT1, YALI0_D26972g, YFAS1_YARLI, HAT2, YALI0_D15576g, YALI0_C11517g, YALI0_C03047g, YALI0_B11484g, YALI0_A20834g -> Histone deacetylation, and Histone deacetylase domain
YALI0_D26315g, YALI0_F25663g, YALI0_F25179g, YALI0_F05896g, YALI0_E22935g, YALI0_E12991g, YFAS1_YARLI, HAT2, YALI0_D15576g, YALI0_C11517g, YALI0_C03047g, YALI0_B11484g -> Sin3-type complex
YALI0_D26315g, YALI0_F25663g, YALI0_F25179g, YALI0_E22935g, YALI0_C11517g -> Negative regulation of ribosomal DNA heterochromatin assembly, and Sds3-like
YALI0_E12991g, YFAS1_YARLI, HAT2, YALI0_D15576g, YALI0_C03047g -> Rpd3S/Clr6-CII complex, and FAS1 domain
YALI0_F02299g, YALI0_E31262g, NMT1, YALI0_D26972g, YALI0_A20834g -> Histone deacetylase domain, and Group I intron splicing
YALI0_F11165g, YALI0_F03069g, YALI0_F00770g, YALI0_C10230g, YALI0_C06061g, YALI0_B20262g -> Set3 complex, and Histone deacetylase
YALI0_F28413g, YALI0_F26411g, YALI0_F22341g, YALI0_F14861g, YALI0_F09834g, YALI0_F07469g, YALI0_F06314g, YALI0_F02585g, YALI0_E32505g, YALI0_E21868g, YALI0_E07183g, YALI0_E02794g, YALI0_D19910g, YALI0_D17204g, YALI0_D14058g, YALI0_D11770g, YALI0_D11418g, YALI0_D09977g, YALI0_D09119g, YALI0_D08976g, YALI0_D06523g, YALI0_D03762g, YALI0_D02871g, YALI0_C19382g, YALI0_C17325g, YALI0_C06039g, YALI0_B22286g, YALI0_B15224g, YALI0_B14267g, YALI0_B11374g, YALI0_B09339g, YALI0_B02860g, YALI0_A18612g -> Proteasome
YALI0_F26411g, YALI0_F22341g, YALI0_F14861g, YALI0_F09834g, YALI0_F07469g, YALI0_F06314g, YALI0_F02585g, YALI0_E32505g, YALI0_E21868g, YALI0_E02794g, YALI0_D19910g, YALI0_D17204g, YALI0_D14058g, YALI0_D11770g, YALI0_D11418g, YALI0_D09977g, YALI0_D09119g, YALI0_D08976g, YALI0_D06523g, YALI0_C19382g, YALI0_C17325g, YALI0_C06039g, YALI0_B15224g, YALI0_B14267g, YALI0_B11374g, YALI0_B09339g, YALI0_A18612g -> Proteasome
YALI0_F31625g, ARP4, YALI0_F13167g, YALI0_F05742g, RVB2, YALI0_E25718g, YNG2, EAF6, YALI0_E09012g, YALI0_E08822g, ESA1, SWC5, EAF1, YALI0_D26598g, YALI0_D25674g, YALI0_D17996g, ARP6, SWC4, EAF3, SWR1, YALI0_D04719g, YALI0_D03663g, RVB1, YALI0_C02497g, YALI0_B18062g, YALI0_B15862g, EPL1, YAF9, YALI0_B10538g, EAF7, YALI0_B05676g, YALI0_A17490g, YALI0_A03861g, ACT1 -> INO80-type complex, and H4 histone acetyltransferase complex
YALI0_F31625g, ARP4, YALI0_F13167g, YALI0_F05742g, RVB2, YALI0_E25718g, EAF6, YALI0_E09012g, ESA1, SWC5, EAF1, YALI0_D26598g, YALI0_D17996g, ARP6, SWC4, EAF3, SWR1, YALI0_D04719g, RVB1, YALI0_B18062g, YALI0_B15862g, EPL1, YAF9, YALI0_B10538g, EAF7, YALI0_B05676g, YALI0_A17490g, ACT1 -> INO80-type complex, and H4 histone acetyltransferase complex
YALI0_F31625g, RVB2, EAF6, ESA1, SWC5, EAF1, YALI0_D26598g, ARP6, SWC4, EAF3, SWR1, RVB1, YALI0_B18062g, YALI0_B15862g, EPL1, YAF9, EAF7, YALI0_A17490g -> H4 histone acetyltransferase complex, and Histone exchange
YALI0_F22341g, YALI0_F14861g, YALI0_F07469g, YALI0_F06314g, YALI0_E32505g, YALI0_E02794g, YALI0_D19910g, YALI0_D14058g, YALI0_D11418g, YALI0_D06523g, YALI0_C19382g, YALI0_C17325g, YALI0_C06039g, YALI0_B15224g, YALI0_B14267g, YALI0_B11374g -> Proteasome subunit
EAF6, ESA1, EAF1, SWC4, EAF3, YALI0_B18062g, EPL1, YAF9, EAF7, YALI0_A17490g -> H4 histone acetyltransferase complex
EAF6, SWC4, EPL1, YAF9, YALI0_A17490g -> H4 histone acetyltransferase complex
YALI0_F22341g, YALI0_F14861g, YALI0_F07469g, YALI0_E32505g, YALI0_D06523g, YALI0_C19382g, YALI0_C17325g, YALI0_C06039g, YALI0_B15224g, YALI0_B14267g, YALI0_B11374g -> Proteasome subunit
YALI0_F31625g, RVB2, ARP6, SWR1, RVB1 -> Swr1 complex
ARP4, YALI0_E25718g, YALI0_D04719g, YALI0_B10538g, ACT1 -> Actin
YALI0_F29997g, YALI0_F26345g, YALI0_F15939g, YALI0_F04334g, YALI0_E32307g, YALI0_E25960g, YALI0_E23925g, YALI0_E13101g, YALI0_E06369g, YALI0_E06105g, YALI0_D26840g, YALI0_D25344g, YALI0_D23287g, YALI0_D20702g, YALI0_D18062g, SFH1, YALI0_D07766g, YALI0_C12342g, YALI0_C04455g, YALI0_C01243g, YALI0_B10934g -> RSC-type complex, and SWI/SNF complex
YALI0_F29997g, YALI0_F26345g, YALI0_F15939g, YALI0_F04334g, YALI0_E32307g, YALI0_E25960g, YALI0_E13101g, YALI0_E06369g, YALI0_D26840g, YALI0_D25344g, YALI0_D23287g, YALI0_D20702g, SFH1, YALI0_C12342g, YALI0_C01243g, YALI0_B10934g -> RSC-type complex, and SWI/SNF complex
YALI0_F29997g, YALI0_E32307g, YALI0_D26840g, YALI0_D20702g, YALI0_C12342g -> RSC-type complex
